MapMan bin: Cell cycle organisation > mitosis and meiosis > metaphase to anaphase transition > Anaphase-Promoting Complex/Cyclosome (APC/C)-dependent ubiquitination > regulatory protein (OSD1/UVI4)
Species: Capsicum annuum
Database: MapMan bin assignment (PLAZA 5.0)
Identifier: 13.3.3.1.5
Parent bin: Cell cycle organisation > mitosis and meiosis > metaphase to anaphase transition > Anaphase-Promoting Complex/Cyclosome (APC/C)-dependent ubiquitination

Genes assigned to this bin (1):
- CAN.G128.30
